A KEGG organism pathway
Organism: Lysinibacillus sp. B2A1 (Prokaryotes > Bacteria > Bacilli > Lysinibacillus)
Projected from a reference pathway through KEGG orthologs, so not all of it need apply to this organism.

## Reaction sequence 1 (genes listed for only part of it)
1. D-Glyceraldehyde 3-phosphate + Pyruvate <=> 1-Deoxy-D-xylulose 5-phosphate. Pyruvate + D-Glyceraldehyde 3-phosphate <=> 1-Deoxy-D-xylulose 5-phosphate + CO2 (R05636, EC 2.2.1.7). Catalysed by 1-deoxy-D-xylulose-5-phosphate synthase: C3943_13690.
2. 1-Deoxy-D-xylulose 5-phosphate => 2-C-Methyl-D-erythritol 4-phosphate. 2-C-Methyl-D-erythritol 4-phosphate + NADP+ <=> 1-Deoxy-D-xylulose 5-phosphate + NADPH + H+ (R05688, EC 1.1.1.267). Catalysed by 1-deoxy-D-xylulose-5-phosphate reductoisomerase: C3943_06305.
3. 2-C-Methyl-D-erythritol 4-phosphate => 4-(Cytidine 5'-diphospho)-2-C-methyl-D-erythritol. 2-C-Methyl-D-erythritol 4-phosphate + CTP <=> 4-(Cytidine 5'-diphospho)-2-C-methyl-D-erythritol + Diphosphate (R05633, EC 2.7.7.60). Catalysed by 2-C-methyl-D-erythritol 4-phosphate cytidylyltransferase: ispD (C3943_26285).
4. 4-(Cytidine 5'-diphospho)-2-C-methyl-D-erythritol => 2-Phospho-4-(cytidine 5'-diphospho)-2-C-methyl-D-erythritol. Reaction R05634. No gene is listed for this step.
5. 2-Phospho-4-(cytidine 5'-diphospho)-2-C-methyl-D-erythritol => 2-C-Methyl-D-erythritol 2,4-cyclodiphosphate. 2-Phospho-4-(cytidine 5'-diphospho)-2-C-methyl-D-erythritol <=> 2-C-Methyl-D-erythritol 2,4-cyclodiphosphate + CMP (R05637, EC 4.6.1.12). Catalysed by 2-C-methyl-D-erythritol 2,4-cyclodiphosphate synthase: C3943_26270.
6. 2-C-Methyl-D-erythritol 2,4-cyclodiphosphate => 1-Hydroxy-2-methyl-2-butenyl 4-diphosphate. 2-C-Methyl-D-erythritol 2,4-cyclodiphosphate + 2 Reduced ferredoxin <=> 1-Hydroxy-2-methyl-2-butenyl 4-diphosphate + H2O + 2 Oxidized ferredoxin (R08689, EC 1.17.7.1). Catalysed by (E)-4-hydroxy-3-methylbut-2-enyl-diphosphate synthase: C3943_12775. Alternatively: 1-Hydroxy-2-methyl-2-butenyl 4-diphosphate + H2O + Oxidized flavodoxin <=> 2-C-Methyl-D-erythritol 2,4-cyclodiphosphate + Reduced flavodoxin (R10859, EC 1.17.7.3). Catalysed by (E)-4-hydroxy-3-methylbut-2-enyl-diphosphate synthase: C3943_12775.
7. 1-Hydroxy-2-methyl-2-butenyl 4-diphosphate => Isopentenyl diphosphate. 1-Hydroxy-2-methyl-2-butenyl 4-diphosphate + 2 Reduced ferredoxin + 2 H+ <=> Isopentenyl diphosphate + 2 Oxidized ferredoxin + H2O (R05884, EC 1.17.7.4). Catalysed by 4-hydroxy-3-methylbut-2-en-1-yl diphosphate reductase: C3943_12580.
8. Isopentenyl diphosphate <=> Dimethylallyl diphosphate. Reaction R01123. No gene is listed for this step.

## Reaction sequence 2
1. Dimethylallyl diphosphate + Isopentenyl diphosphate => Geranyl diphosphate. Dimethylallyl diphosphate + Isopentenyl diphosphate <=> Diphosphate + Geranyl diphosphate (R01658, EC 2.5.1.1). Catalysed by geranylgeranyl diphosphate synthase, type II: C3943_13685.
2. Geranyl diphosphate + Isopentenyl diphosphate => trans,trans-Farnesyl diphosphate. Geranyl diphosphate + Isopentenyl diphosphate <=> Diphosphate + trans,trans-Farnesyl diphosphate (R02003, EC 2.5.1.10). Catalysed by geranylgeranyl diphosphate synthase, type II: C3943_13685.
3. trans,trans-Farnesyl diphosphate + Isopentenyl diphosphate => Geranylgeranyl diphosphate. trans,trans-Farnesyl diphosphate + Isopentenyl diphosphate <=> Diphosphate + Geranylgeranyl diphosphate (R02061, EC 2.5.1.29). Catalysed by geranylgeranyl diphosphate synthase, type II: C3943_13685.

## Further reactions
Acetyl-CoA <=> Acetoacetyl-CoA. 2 Acetyl-CoA <=> CoA + Acetoacetyl-CoA (R00238, EC 2.3.1.9). Catalysed by acetyl-CoA C-acetyltransferase: C3943_01975, C3943_03355, C3943_07110.
1-Hydroxy-2-methyl-2-butenyl 4-diphosphate => Dimethylallyl diphosphate. Dimethylallyl diphosphate + 2 Oxidized ferredoxin + H2O <=> 1-Hydroxy-2-methyl-2-butenyl 4-diphosphate + 2 Reduced ferredoxin + 2 H+ (R08210, EC 1.17.7.4). Catalysed by 4-hydroxy-3-methylbut-2-en-1-yl diphosphate reductase: C3943_12580.
trans,trans-Farnesyl diphosphate => di-trans,poly-cis-Undecaprenyl diphosphate. trans,trans-Farnesyl diphosphate + 8 Isopentenyl diphosphate <=> di-trans,poly-cis-Undecaprenyl diphosphate + 8 Diphosphate (R06447, EC 2.5.1.31). Catalysed by undecaprenyl diphosphate synthase: C3943_06295.
trans,trans-Farnesyl diphosphate => all-trans-Heptaprenyl diphosphate. trans,trans-Farnesyl diphosphate + 4 Isopentenyl diphosphate <=> all-trans-Heptaprenyl diphosphate + 4 Diphosphate (R09247, EC 2.5.1.30). Catalysed by heptaprenyl diphosphate synthase component 1: C3943_08355; heptaprenyl diphosphate synthase component 2: hepT (C3943_08365).

The pathway described above: Terpenoid backbone biosynthesis - Lysinibacillus sp. B2A1
KEGG pathway lyb00900
Class: Metabolism > Metabolism of terpenoids and polyketides

Terpenoids, also known as isoprenoids, are a large class of natural products consisting of isoprene (C5) units. There are two biosynthetic pathways, the mevalonate pathway and the non-mevalonate pathway or the MEP/DOXP pathway, for the terpenoid building blocks: isopentenyl diphosphate (IPP) and dimethylallyl diphosphate (DMAPP). The action of prenyltransferases then generates higher-order building blocks: geranyl diphosphate (GPP), farsenyl diphosphate (FPP), and geranylgeranyl diphosphate (GGPP), which are the precursors of monoterpenoids (C10), sesquiterpenoids (C15), and diterpenoids (C20), respectively. Condensation of these building blocks gives rise to the precursors of sterols (C30) and carotenoids (C40). The MEP/DOXP pathway is absent in higher animals and fungi, but in green plants the MEP/DOXP and mevalonate pathways co-exist in separate cellular compartments. The MEP/DOXP pathway, operating in the plastids, is responsible for the formation of essential oil monoterpenes and linalyl acetate, some sesquiterpenes, diterpenes, and carotenoids and phytol. The mevalonate pathway, operating in the cytosol, gives rise to triterpenes, sterols, and most sesquiterpenes.
